# Fructose and mannose metabolism - Caenibius sp. WL
KEGG pathway caen00051
Organism: Caenibius sp. WL (Prokaryotes > Bacteria > Alphaproteobacteria > Caenibius)
Genes are placed on KEGG's reference pathway by orthology. The organism may not use every step.
Only part of this genome's gene assignments is listed here.
Class: Metabolism > Carbohydrate metabolism

## GDP-Man biosynthesis, Fru-6P => GDP-Man (module M01000, complete in this genome)
1. D-Fructose 6-phosphate <=> D-Mannose 6-phosphate. D-Mannose 6-phosphate <=> D-Fructose 6-phosphate (R00772, EC 5.3.1.8). Catalysed by mannose-1-phosphate guanylyltransferase / mannose-6-phosphate isomerase: K5X80_01230.
2. D-Mannose 6-phosphate <=> D-Mannose 1-phosphate (R01818, EC 5.4.2.8). Catalysed by phosphomannomutase: K5X80_01235, K5X80_01835.
3. D-Mannose 1-phosphate => GDP-mannose. GTP + D-Mannose 1-phosphate <=> Diphosphate + GDP-mannose (R00885, EC 2.7.7.13). Catalysed by mannose-1-phosphate guanylyltransferase / mannose-6-phosphate isomerase: K5X80_01230.

## Further reactions
* D-Fructose 6-phosphate => D-Fructose 1,6-bisphosphate. ATP + D-Fructose 6-phosphate <=> ADP + D-Fructose 1,6-bisphosphate (R00756, EC 2.7.1.11). Catalysed by 6-phosphofructokinase 2: K5X80_16100.
* D-Fructose 1,6-bisphosphate => D-Fructose 6-phosphate. D-Fructose 1,6-bisphosphate + H2O <=> D-Fructose 6-phosphate + Orthophosphate (R00762, EC 3.1.3.11). Catalysed by fructose-1,6-bisphosphatase II / sedoheptulose-1,7-bisphosphatase: glpX (K5X80_01790).
* D-Fructose 1,6-bisphosphate <=> D-Glyceraldehyde 3-phosphate. D-Fructose 1,6-bisphosphate <=> Glycerone phosphate + D-Glyceraldehyde 3-phosphate (R01068, EC 4.1.2.13). Catalysed by fructose-bisphosphate aldolase, class I: K5X80_11180.
* D-Glyceraldehyde 3-phosphate <=> Glycerone phosphate (R01015, EC 5.3.1.1). Catalysed by triosephosphate isomerase (TIM): tpiA (K5X80_09845).
* D-Fructose 1-phosphate <=> Glycerone phosphate + D-Glyceraldehyde (R02568, EC 4.1.2.13). Catalysed by fructose-bisphosphate aldolase, class I: K5X80_11180.
* D-Mannose => D-Mannose 6-phosphate. Protein N(pi)-phospho-L-histidine + D-Mannose <=> Protein histidine + D-Mannose 6-phosphate (R02630, EC 2.7.1.191). Catalysed by mannose PTS system EIIA component: K5X80_07490.
* D-Allose 6-phosphate <=> D-Allulose 6-phosphate (R09030, EC 5.3.1.6). Catalysed by ribose 5-phosphate isomerase B: rpiB (K5X80_10820).

## Modules complete in this genome
* GDP-Man biosynthesis, Fru-6P => GDP-Man (M01000)
